One subsystem of AGORA2 Shewanella halifaxensis HAW EB4, a genome-scale metabolic model of Shewanella halifaxensis HAW EB4, version 2.01: 18 reactions and 9 genes.

reaction | equation | compartment | EC | gene rule | PMID
Hydrolysis of L-alanyl-L-aspartate | L-alanyl-L-aspartate + H2O <=> L-alanine + L-aspartate | cytosol | 3.4.11.23 | Shewanella_halifaxensis_HAW_EB4__.RAST.CDS.3183 or (Shewanella_halifaxensis_HAW_EB4__.RAST.CDS.4173 or Shewanella_halifaxensis_HAW_EB4__.RAST.CDS.1037) or (Shewanella_halifaxensis_HAW_EB4__.RAST.CDS.2524 or Shewanella_halifaxensis_HAW_EB4__.RAST.CDS.947) or Shewanella_halifaxensis_HAW_EB4__.RAST.CDS.3394 or Shewanella_halifaxensis_HAW_EB4__.RAST.CDS.1966 or (Shewanella_halifaxensis_HAW_EB4__.RAST.CDS.3039 or Shewanella_halifaxensis_HAW_EB4__.RAST.CDS.817) or Shewanella_halifaxensis_HAW_EB4__.RAST.CDS.1966 | -
Hydrolysis of L-alanyl-L-glutamine | L-alanyl-L-glutamine + H2O <=> L-alanine + L-glutamine | cytosol | 3.4.11.23 | Shewanella_halifaxensis_HAW_EB4__.RAST.CDS.3183 or (Shewanella_halifaxensis_HAW_EB4__.RAST.CDS.1037 or Shewanella_halifaxensis_HAW_EB4__.RAST.CDS.4173) or (Shewanella_halifaxensis_HAW_EB4__.RAST.CDS.947 or Shewanella_halifaxensis_HAW_EB4__.RAST.CDS.2524) or Shewanella_halifaxensis_HAW_EB4__.RAST.CDS.3394 or Shewanella_halifaxensis_HAW_EB4__.RAST.CDS.1966 or (Shewanella_halifaxensis_HAW_EB4__.RAST.CDS.817 or Shewanella_halifaxensis_HAW_EB4__.RAST.CDS.3039) or Shewanella_halifaxensis_HAW_EB4__.RAST.CDS.1966 | -
Hydrolysis of L-alanyl-L-glutamate | L-alanyl-L-glutamate + H2O <=> L-alanine + L-glutamate | cytosol | 3.4.11.23 | Shewanella_halifaxensis_HAW_EB4__.RAST.CDS.3183 or (Shewanella_halifaxensis_HAW_EB4__.RAST.CDS.1037 or Shewanella_halifaxensis_HAW_EB4__.RAST.CDS.4173) or (Shewanella_halifaxensis_HAW_EB4__.RAST.CDS.2524 or Shewanella_halifaxensis_HAW_EB4__.RAST.CDS.947) or Shewanella_halifaxensis_HAW_EB4__.RAST.CDS.3394 or Shewanella_halifaxensis_HAW_EB4__.RAST.CDS.1966 or (Shewanella_halifaxensis_HAW_EB4__.RAST.CDS.3039 or Shewanella_halifaxensis_HAW_EB4__.RAST.CDS.817) or Shewanella_halifaxensis_HAW_EB4__.RAST.CDS.1966 | -
Hydrolysis of L-alanylglycine | L-alanylglycine + H2O <=> L-alanine + Glycine | cytosol | 3.4.11.23 | Shewanella_halifaxensis_HAW_EB4__.RAST.CDS.3183 or (Shewanella_halifaxensis_HAW_EB4__.RAST.CDS.1037 or Shewanella_halifaxensis_HAW_EB4__.RAST.CDS.4173) or (Shewanella_halifaxensis_HAW_EB4__.RAST.CDS.947 or Shewanella_halifaxensis_HAW_EB4__.RAST.CDS.2524) or Shewanella_halifaxensis_HAW_EB4__.RAST.CDS.3394 or Shewanella_halifaxensis_HAW_EB4__.RAST.CDS.1966 or (Shewanella_halifaxensis_HAW_EB4__.RAST.CDS.817 or Shewanella_halifaxensis_HAW_EB4__.RAST.CDS.3039) or Shewanella_halifaxensis_HAW_EB4__.RAST.CDS.1966 | -
Hydrolysis of L-alanyl-L-histidine | L-alanyl-L-histidine + H2O <=> L-alanine + L-histidine | cytosol | 3.4.11.23 | Shewanella_halifaxensis_HAW_EB4__.RAST.CDS.3183 or (Shewanella_halifaxensis_HAW_EB4__.RAST.CDS.4173 or Shewanella_halifaxensis_HAW_EB4__.RAST.CDS.1037) or (Shewanella_halifaxensis_HAW_EB4__.RAST.CDS.947 or Shewanella_halifaxensis_HAW_EB4__.RAST.CDS.2524) or Shewanella_halifaxensis_HAW_EB4__.RAST.CDS.3394 or Shewanella_halifaxensis_HAW_EB4__.RAST.CDS.1966 or (Shewanella_halifaxensis_HAW_EB4__.RAST.CDS.817 or Shewanella_halifaxensis_HAW_EB4__.RAST.CDS.3039) or Shewanella_halifaxensis_HAW_EB4__.RAST.CDS.1966 | -
Hydrolysis of L-alanyl-L-leucine | L-alanyl-L-leucine + H2O <=> L-alanine + L-leucine | cytosol | 3.4.11.23 | Shewanella_halifaxensis_HAW_EB4__.RAST.CDS.3183 or (Shewanella_halifaxensis_HAW_EB4__.RAST.CDS.1037 or Shewanella_halifaxensis_HAW_EB4__.RAST.CDS.4173) or (Shewanella_halifaxensis_HAW_EB4__.RAST.CDS.947 or Shewanella_halifaxensis_HAW_EB4__.RAST.CDS.2524) or Shewanella_halifaxensis_HAW_EB4__.RAST.CDS.3394 or Shewanella_halifaxensis_HAW_EB4__.RAST.CDS.1966 or (Shewanella_halifaxensis_HAW_EB4__.RAST.CDS.3039 or Shewanella_halifaxensis_HAW_EB4__.RAST.CDS.817) or Shewanella_halifaxensis_HAW_EB4__.RAST.CDS.1966 | -
Hydrolysis of L-alanyl-L-threonine | L-alanyl-L-threonine + H2O <=> L-alanine + L-threonine | cytosol | 3.4.11.23 | Shewanella_halifaxensis_HAW_EB4__.RAST.CDS.3183 or (Shewanella_halifaxensis_HAW_EB4__.RAST.CDS.4173 or Shewanella_halifaxensis_HAW_EB4__.RAST.CDS.1037) or (Shewanella_halifaxensis_HAW_EB4__.RAST.CDS.947 or Shewanella_halifaxensis_HAW_EB4__.RAST.CDS.2524) or Shewanella_halifaxensis_HAW_EB4__.RAST.CDS.3394 or Shewanella_halifaxensis_HAW_EB4__.RAST.CDS.1966 or (Shewanella_halifaxensis_HAW_EB4__.RAST.CDS.3039 or Shewanella_halifaxensis_HAW_EB4__.RAST.CDS.817) or Shewanella_halifaxensis_HAW_EB4__.RAST.CDS.1966 | -
Hydrolysis of L-methionyl-L-alanine | H2O + L-methionyl-L-alanine <=> L-alanine + L-methionine | cytosol | 3.4.11.23 | Shewanella_halifaxensis_HAW_EB4__.RAST.CDS.3183 or (Shewanella_halifaxensis_HAW_EB4__.RAST.CDS.1037 or Shewanella_halifaxensis_HAW_EB4__.RAST.CDS.4173) or (Shewanella_halifaxensis_HAW_EB4__.RAST.CDS.2524 or Shewanella_halifaxensis_HAW_EB4__.RAST.CDS.947) or Shewanella_halifaxensis_HAW_EB4__.RAST.CDS.3394 or Shewanella_halifaxensis_HAW_EB4__.RAST.CDS.1966 or (Shewanella_halifaxensis_HAW_EB4__.RAST.CDS.3039 or Shewanella_halifaxensis_HAW_EB4__.RAST.CDS.817) or Shewanella_halifaxensis_HAW_EB4__.RAST.CDS.1966 | -
Hydrolysis of Glycyl-L-methionine | Glycyl-L-methionine + H2O <=> Glycine + L-methionine | cytosol | 3.4.11.23 | Shewanella_halifaxensis_HAW_EB4__.RAST.CDS.3183 or (Shewanella_halifaxensis_HAW_EB4__.RAST.CDS.4173 or Shewanella_halifaxensis_HAW_EB4__.RAST.CDS.1037) or (Shewanella_halifaxensis_HAW_EB4__.RAST.CDS.947 or Shewanella_halifaxensis_HAW_EB4__.RAST.CDS.2524) or Shewanella_halifaxensis_HAW_EB4__.RAST.CDS.3394 or Shewanella_halifaxensis_HAW_EB4__.RAST.CDS.1966 or (Shewanella_halifaxensis_HAW_EB4__.RAST.CDS.3039 or Shewanella_halifaxensis_HAW_EB4__.RAST.CDS.817) or Shewanella_halifaxensis_HAW_EB4__.RAST.CDS.1966 | -
Hydrolysis of Glycyl-L-asparagine | Glycyl-L-asparagine + H2O <=> L-asparagine + Glycine | cytosol | 3.4.11.23 | Shewanella_halifaxensis_HAW_EB4__.RAST.CDS.3183 or (Shewanella_halifaxensis_HAW_EB4__.RAST.CDS.1037 or Shewanella_halifaxensis_HAW_EB4__.RAST.CDS.4173) or (Shewanella_halifaxensis_HAW_EB4__.RAST.CDS.2524 or Shewanella_halifaxensis_HAW_EB4__.RAST.CDS.947) or Shewanella_halifaxensis_HAW_EB4__.RAST.CDS.3394 or Shewanella_halifaxensis_HAW_EB4__.RAST.CDS.1966 or (Shewanella_halifaxensis_HAW_EB4__.RAST.CDS.817 or Shewanella_halifaxensis_HAW_EB4__.RAST.CDS.3039) or Shewanella_halifaxensis_HAW_EB4__.RAST.CDS.1966 | -
Hydrolysis of Glycyl-L-aspartate | Glycyl-L-aspartate + H2O <=> L-aspartate + Glycine | cytosol | 3.4.11.23 | Shewanella_halifaxensis_HAW_EB4__.RAST.CDS.3183 or (Shewanella_halifaxensis_HAW_EB4__.RAST.CDS.1037 or Shewanella_halifaxensis_HAW_EB4__.RAST.CDS.4173) or (Shewanella_halifaxensis_HAW_EB4__.RAST.CDS.2524 or Shewanella_halifaxensis_HAW_EB4__.RAST.CDS.947) or Shewanella_halifaxensis_HAW_EB4__.RAST.CDS.3394 or Shewanella_halifaxensis_HAW_EB4__.RAST.CDS.1966 or (Shewanella_halifaxensis_HAW_EB4__.RAST.CDS.817 or Shewanella_halifaxensis_HAW_EB4__.RAST.CDS.3039) or Shewanella_halifaxensis_HAW_EB4__.RAST.CDS.1966 | -
Hydrolysis of Glycyl-L-glutamine | Glycyl-L-glutamine + H2O <=> L-glutamine + Glycine | cytosol | 3.4.11.23 | Shewanella_halifaxensis_HAW_EB4__.RAST.CDS.3183 or (Shewanella_halifaxensis_HAW_EB4__.RAST.CDS.4173 or Shewanella_halifaxensis_HAW_EB4__.RAST.CDS.1037) or (Shewanella_halifaxensis_HAW_EB4__.RAST.CDS.947 or Shewanella_halifaxensis_HAW_EB4__.RAST.CDS.2524) or Shewanella_halifaxensis_HAW_EB4__.RAST.CDS.3394 or Shewanella_halifaxensis_HAW_EB4__.RAST.CDS.1966 or (Shewanella_halifaxensis_HAW_EB4__.RAST.CDS.3039 or Shewanella_halifaxensis_HAW_EB4__.RAST.CDS.817) or Shewanella_halifaxensis_HAW_EB4__.RAST.CDS.1966 | -
Hydrolysis of Glycyl-L-glutamate | Glycyl-L-glutamate + H2O <=> L-glutamate + Glycine | cytosol | 3.4.11.23 | Shewanella_halifaxensis_HAW_EB4__.RAST.CDS.3183 or (Shewanella_halifaxensis_HAW_EB4__.RAST.CDS.1037 or Shewanella_halifaxensis_HAW_EB4__.RAST.CDS.4173) or (Shewanella_halifaxensis_HAW_EB4__.RAST.CDS.2524 or Shewanella_halifaxensis_HAW_EB4__.RAST.CDS.947) or Shewanella_halifaxensis_HAW_EB4__.RAST.CDS.3394 or Shewanella_halifaxensis_HAW_EB4__.RAST.CDS.1966 or (Shewanella_halifaxensis_HAW_EB4__.RAST.CDS.817 or Shewanella_halifaxensis_HAW_EB4__.RAST.CDS.3039) or Shewanella_halifaxensis_HAW_EB4__.RAST.CDS.1966 | -
Hydrolysis of Glycylleucine | Glycylleucine + H2O <=> Glycine + L-leucine | cytosol | 3.4.11.2 | Shewanella_halifaxensis_HAW_EB4__.RAST.CDS.3183 or (Shewanella_halifaxensis_HAW_EB4__.RAST.CDS.4173 or Shewanella_halifaxensis_HAW_EB4__.RAST.CDS.1037) or (Shewanella_halifaxensis_HAW_EB4__.RAST.CDS.947 or Shewanella_halifaxensis_HAW_EB4__.RAST.CDS.2524) or Shewanella_halifaxensis_HAW_EB4__.RAST.CDS.3394 or Shewanella_halifaxensis_HAW_EB4__.RAST.CDS.1966 or (Shewanella_halifaxensis_HAW_EB4__.RAST.CDS.3039 or Shewanella_halifaxensis_HAW_EB4__.RAST.CDS.817) or Shewanella_halifaxensis_HAW_EB4__.RAST.CDS.1966 | -
Hydrolysis of Glycylphenylalanine | Glycylphenylalanine + H2O <=> Glycine + L-phenylalanine | cytosol | 3.4.11.2 | Shewanella_halifaxensis_HAW_EB4__.RAST.CDS.3183 or (Shewanella_halifaxensis_HAW_EB4__.RAST.CDS.1037 or Shewanella_halifaxensis_HAW_EB4__.RAST.CDS.4173) or (Shewanella_halifaxensis_HAW_EB4__.RAST.CDS.947 or Shewanella_halifaxensis_HAW_EB4__.RAST.CDS.2524) or Shewanella_halifaxensis_HAW_EB4__.RAST.CDS.3394 or Shewanella_halifaxensis_HAW_EB4__.RAST.CDS.1966 or (Shewanella_halifaxensis_HAW_EB4__.RAST.CDS.3039 or Shewanella_halifaxensis_HAW_EB4__.RAST.CDS.817) or Shewanella_halifaxensis_HAW_EB4__.RAST.CDS.1966 | -
Hydrolysis of Prolylglycine | Glycylproline + H2O <=> Glycine + L-proline | cytosol | 3.4.13.18 | Shewanella_halifaxensis_HAW_EB4__.RAST.CDS.3183 or (Shewanella_halifaxensis_HAW_EB4__.RAST.CDS.4173 or Shewanella_halifaxensis_HAW_EB4__.RAST.CDS.1037) or (Shewanella_halifaxensis_HAW_EB4__.RAST.CDS.2524 or Shewanella_halifaxensis_HAW_EB4__.RAST.CDS.947) or Shewanella_halifaxensis_HAW_EB4__.RAST.CDS.3394 or Shewanella_halifaxensis_HAW_EB4__.RAST.CDS.1966 or (Shewanella_halifaxensis_HAW_EB4__.RAST.CDS.817 or Shewanella_halifaxensis_HAW_EB4__.RAST.CDS.3039) or Shewanella_halifaxensis_HAW_EB4__.RAST.CDS.1966 | -
Hydrolysis of Glycyl-L-tyrosine | Glycyl-L-tyrosine + H2O <=> Glycine + L-tyrosine | cytosol | 3.4.11.23 | Shewanella_halifaxensis_HAW_EB4__.RAST.CDS.3183 or (Shewanella_halifaxensis_HAW_EB4__.RAST.CDS.4173 or Shewanella_halifaxensis_HAW_EB4__.RAST.CDS.1037) or (Shewanella_halifaxensis_HAW_EB4__.RAST.CDS.947 or Shewanella_halifaxensis_HAW_EB4__.RAST.CDS.2524) or Shewanella_halifaxensis_HAW_EB4__.RAST.CDS.3394 or Shewanella_halifaxensis_HAW_EB4__.RAST.CDS.1966 or (Shewanella_halifaxensis_HAW_EB4__.RAST.CDS.817 or Shewanella_halifaxensis_HAW_EB4__.RAST.CDS.3039) or Shewanella_halifaxensis_HAW_EB4__.RAST.CDS.1966 | -
Gly-Cys aminopeptidase | Gly-Cys + H2O => L-cysteine + Glycine | cytosol | - | Shewanella_halifaxensis_HAW_EB4__.RAST.CDS.3183 or (Shewanella_halifaxensis_HAW_EB4__.RAST.CDS.4173 or Shewanella_halifaxensis_HAW_EB4__.RAST.CDS.1037) or (Shewanella_halifaxensis_HAW_EB4__.RAST.CDS.947 or Shewanella_halifaxensis_HAW_EB4__.RAST.CDS.2524) or Shewanella_halifaxensis_HAW_EB4__.RAST.CDS.3394 or Shewanella_halifaxensis_HAW_EB4__.RAST.CDS.1966 or (Shewanella_halifaxensis_HAW_EB4__.RAST.CDS.3039 or Shewanella_halifaxensis_HAW_EB4__.RAST.CDS.817) or Shewanella_halifaxensis_HAW_EB4__.RAST.CDS.1966 | -

Subsystem: Peptide metabolism